Pectin degradation in Cohnella endophytica

Class: Glycan metabolism. Proteins placed by automatic annotation (unreviewed entries).

Sub-pathway: 2-dehydro-3-deoxy-D-gluconate from pectin
Step 4 of 5: 5-dehydro-4-deoxy-D-glucuronate isomerase (EC 5.3.1.17). Genes: kduI (D7Z26_05475, A0A494Y857)
  5-dehydro-4-deoxy-D-glucuronate = 3-deoxy-D-glycero-2,5-hexodiulosonate [RHEA:23896]
